A KEGG organism pathway
Organism: Tenacibaculum maritimum (Prokaryotes > Bacteria > Bacteroidota > Tenacibaculum)
Derived from the reference map by orthology, which does not show that the pathway is active here.

[Genes]
* rpoB (MARIT_0980): RNA polymerase, beta subunit [K03043; EC 2.7.7.6]
* rpoC (MARIT_0981): RNA polymerase, beta prime subunit [K03046; EC 2.7.7.6]
* rpoA (MARIT_2345): DNA-directed RNA polymerase subunit alpha [K03040; EC 2.7.7.6]

Name of this pathway: RNA polymerase - Tenacibaculum maritimum
KEGG pathway tmar03020
Class: Genetic Information Processing > Transcription
